Organism: Vibrio xiamenensis. Proteins placed by automatic annotation (unreviewed entries).

Sub-pathway: 5-aminolevulinate from L-glutamyl-tRNA(Glu)
Step 1 of 2: glutamyl-tRNA reductase (EC 1.2.1.70). Genes: hemA (SAMN04488136_1188, A0A1G8CZE5)
  (S)-4-amino-5-oxopentanoate + tRNA(Glu) + NADP(+) = L-glutamyl-tRNA(Glu) + NADPH + H(+) [RHEA:12344]
Step 2 of 2: glutamate-1-semialdehyde 2,1-aminomutase (EC 5.4.3.8). Genes: hemL (SAMN04488136_11212, A0A1G8AXV3)
  (S)-4-amino-5-oxopentanoate = 5-aminolevulinate [RHEA:14265]

Sub-pathway: coproporphyrinogen-III from 5-aminolevulinate
Step 1 of 4: porphobilinogen synthase (EC 4.2.1.24). Genes: SAMN04488136_1082 (A0A1G7ZJN2), SAMN04488136_11939 (A0A1G8DCG0)
  2 5-aminolevulinate = porphobilinogen + 2 H2O + H(+) [RHEA:24064]
Step 2 of 4: hydroxymethylbilane synthase (EC 2.5.1.61). Genes: hemC (SAMN04488136_1345, A0A1G8G1M1)
  4 porphobilinogen + H2O = hydroxymethylbilane + 4 NH4(+) [RHEA:13185]
Step 3 of 4: uroporphyrinogen-III synthase (EC 4.2.1.75). Genes: SAMN04488136_1344 (A0A1G8G224)
  hydroxymethylbilane = uroporphyrinogen III + H2O [RHEA:18965]
Step 4 of 4: uroporphyrinogen decarboxylase (EC 4.1.1.37). Genes: hemE (SAMN04488136_13910, A0A1G8GMZ1)
  uroporphyrinogen III + 4 H(+) = coproporphyrinogen III + 4 CO2 [RHEA:19865]

Sub-pathway: protoporphyrinogen-IX from coproporphyrinogen-III (AdoMet route)
Step 1 of 1: coproporphyrinogen dehydrogenase (EC 1.3.98.3). Genes: SAMN04488136_11949 (A0A1G8DCY3)
  coproporphyrinogen III + 2 S-adenosyl-L-methionine = protoporphyrinogen IX + 2 5'-deoxyadenosine + 2 L-methionine + 2 CO2 [RHEA:15425]

Sub-pathway: protoporphyrinogen-IX from coproporphyrinogen-III (O2 route)
Step 1 of 1: coproporphyrinogen oxidase (EC 1.3.3.3). Genes: hemF (SAMN04488136_1315, A0A1G8FK86)
  coproporphyrinogen III + O2 + 2 H(+) = protoporphyrinogen IX + 2 CO2 + 2 H2O [RHEA:18257]

Sub-pathway: protoporphyrin-IX from protoporphyrinogen-IX
Step 1 of 1: protoporphyrinogen IX dehydrogenase (quinone) (EC 1.3.5.3). Genes: hemG (SAMN04488136_13170, A0A1G8FNW8)
  protoporphyrinogen IX + 3 a ubiquinone = protoporphyrin IX + 3 a ubiquinol [RHEA:63936]
  protoporphyrinogen IX + 3 a menaquinone = protoporphyrin IX + 3 a menaquinol [RHEA:27409]
  protoporphyrinogen IX + 3 a quinone = protoporphyrin IX + 3 a quinol [RHEA:65032]

Pathway: protoporphyrin-IX biosynthesis (porphyrin-containing compound metabolism) in Vibrio xiamenensis.
